# Two-component system - Gordonia sihwensis
KEGG pathway gsi02020
Organism: Gordonia sihwensis (Prokaryotes > Bacteria > Actinomycetota > Gordonia)
Genes are placed on KEGG's reference pathway by orthology. The organism may not use every step.
Class: Environmental Information Processing > Signal transduction

Two-component signal transduction systems enable bacteria to sense, respond, and adapt to changes in their environment or in their intracellular state. Each two-component system consists of a sensor protein-histidine kinase (HK) and a response regulator (RR). In the prototypical two-component pathway, the sensor HK phosphorylates its own conserved His residue in response to a signal(s) in the environment. Subsequently, the phosphoryl group of HK is transferred onto a specific Asp residue on the RR. The activated RR can then effect changes in cellular physiology, often by regulating gene expression. Two-component pathways thus often enable cells to sense and respond to stimuli by inducing changes in transcription.

[Interactions and regulation (reference wiring, genes placed by orthology)]
  Orthophosphate is linked to P5P27_01515 [senX3] (relation type not given).
  P5P27_01515 [senX3] activates P5P27_01520 [regX3] by phosphorylation.
  P5P27_01520 [regX3] induces expression of phoA, pstS and P5P27_01515 [senX3].
  Potassium cation activates P5P27_16660 [kdpD].
  P5P27_16660 [kdpD] activates P5P27_16655 [kdpE] by phosphorylation.
  P5P27_16655 [kdpE] induces expression of kdpA, kdpB and P5P27_16665 [kdpC].
  P5P27_00305 [desK] activates P5P27_00310 [desR] by phosphorylation.
  P5P27_03200 [mprB] activates P5P27_03195 [mprA] by phosphorylation.
  P5P27_03195 [mprA] induces expression of P5P27_03205 [pepD].
  CO is linked to P5P27_07750 [devS] (relation type not given).
  P5P27_07750 [devS] activates P5P27_07755 [devR] by phosphorylation.
  Nitric oxide is linked to P5P27_07750 [devS] (relation type not given).
  mtrB activates mtrA by phosphorylation.
  mtrA induces expression of dnaA.
  P5P27_07515 [glnD] activates P5P27_07510 [glnB].

[Genes]
  phoA (P5P27_00955): alkaline phosphatase [K01077; EC 3.1.3.1]
  P5P27_00765: alkaline phosphatase D family protein [K01113; EC 3.1.3.1]
  P5P27_01515: ATP-binding protein [K07768; EC 2.7.13.3]
  P5P27_01520: response regulator transcription factor [K07776]
  pstS (P5P27_15460): phosphate ABC transporter substrate-binding protein PstS [K02040]
  P5P27_05635: trypsin-like peptidase domain-containing protein [K04771; EC 3.4.21.107]
  P5P27_16660: sensor histidine kinase KdpD [K07646; EC 2.7.13.3]
  P5P27_16655: response regulator [K07667]
  kdpA (P5P27_16675): potassium-transporting ATPase subunit KdpA [K01546]
  kdpB (P5P27_16670): potassium-transporting ATPase subunit KdpB [K01547; EC 7.2.2.6]
  P5P27_16665: potassium-transporting ATPase subunit C [K01548]
  P5P27_09075: COX15/CtaA family protein [K02259; EC 1.17.99.9]
  P5P27_03200: HAMP domain-containing sensor histidine kinase [K07653; EC 2.7.13.3]
  P5P27_03195: response regulator transcription factor [K07669]
  P5P27_03205: trypsin-like peptidase domain-containing protein [K08372; EC 3.4.21.-]
  mtrB (P5P27_14765): MtrAB system histidine kinase MtrB [K07654; EC 2.7.13.3]
  mtrA (P5P27_14770): MtrAB system response regulator MtrA [K07670]
  dnaA (P5P27_19160): chromosomal replication initiator protein DnaA [K02313]
  P5P27_10350: M15 family metallopeptidase [K07260; EC 3.4.17.14]
  P5P27_18570: CoA ester lyase [K01644; EC 4.1.3.34]
  P5P27_00505: CoA ester lyase [K01644; EC 4.1.3.34]
  P5P27_03070: CoA ester lyase [K01644; EC 4.1.3.34]
  P5P27_17295: NADP-dependent malic enzyme [K00027; EC 1.1.1.38]
  P5P27_14945: nitrate reductase subunit alpha [K00370; EC 1.7.5.1, 1.7.99.-]
  narH (P5P27_14950): nitrate reductase subunit beta [K00371; EC 1.7.5.1, 1.7.99.-]
  narI (P5P27_14960): respiratory nitrate reductase subunit gamma [K00374; EC 1.7.5.1, 1.7.99.-]
  narJ (P5P27_14955): nitrate reductase molybdenum cofactor assembly chaperone [K00373]
  P5P27_00305: histidine kinase [K07778; EC 2.7.13.3]
  P5P27_00310: response regulator transcription factor [K07693]
  P5P27_07750: GAF domain-containing sensor histidine kinase [K07682; EC 2.7.13.3]
  P5P27_07755: response regulator transcription factor [K07695]
  P5P27_17740: TadA family conjugal transfer-associated ATPase [K02283; EC 7.4.2.8]
  P5P27_17400: type II secretion system F family protein [K12510]
  P5P27_07515: [protein-PII] uridylyltransferase [K00990; EC 2.7.7.59]
  P5P27_07510: P-II family nitrogen regulator [K04751]
  glnA (P5P27_11625): type I glutamate--ammonia ligase [K01915; EC 6.3.1.2]
  glnA (P5P27_11685): type I glutamate--ammonia ligase [K01915; EC 6.3.1.2]
  P5P27_04145: acetyl-CoA C-acetyltransferase [K00626; EC 2.3.1.9]
  P5P27_05985: acetyl-CoA C-acetyltransferase [K00626; EC 2.3.1.9]
  P5P27_06905: acetyl-CoA C-acetyltransferase [K00626; EC 2.3.1.9]
  P5P27_13935: acetyl-CoA acetyltransferase [K00626; EC 2.3.1.9]
  P5P27_16315: acetyl-CoA C-acetyltransferase [K00626; EC 2.3.1.9]
  P5P27_18260: acetyl-CoA C-acetyltransferase [K00626; EC 2.3.1.9]
  P5P27_00360: acetyl-CoA C-acetyltransferase [K00626; EC 2.3.1.9]
  P5P27_00555: acetyl-CoA C-acetyltransferase [K00626; EC 2.3.1.9]
  P5P27_00745: acetyl-CoA C-acetyltransferase [K00626; EC 2.3.1.9]
  P5P27_01190: steroid 3-ketoacyl-CoA thiolase [K00626; EC 2.3.1.9]
  P5P27_01215: thiolase domain-containing protein [K00626; EC 2.3.1.9]
  P5P27_17805: Crp/Fnr family transcriptional regulator [K10914]
  P5P27_14250: glutaminase [K01425; EC 3.5.1.2]
  glsA (P5P27_16810): glutaminase A [K01425; EC 3.5.1.2]
  P5P27_15555: cytochrome ubiquinol oxidase subunit I [K00425; EC 7.1.1.7]
  cydB (P5P27_15550): cytochrome d ubiquinol oxidase subunit II [K00426; EC 7.1.1.7]
  P5P27_11740: low molecular weight phosphotyrosine protein phosphatase [K25307; EC 3.1.3.48]
